Amino acid metabolism > biosynthesis > aspartate family > asparagine > L-asparaginase
Triticum aestivum, MapMan bin assignment (PLAZA 5.0)

Identifier: 4.1.2.1.2
Parent bin: Amino acid metabolism > biosynthesis > aspartate family > asparagine

Genes assigned to this bin (15):
LOC123047096 LOC123047097 LOC123050354 LOC123050824 LOC123054911 LOC123054912 LOC123054913 LOC123186728 LOC123190758 LOC123190759 LOC123190760 TraesCS2B03G1351400 TraesCS3A03G0144100 TraesCS3B03G0185300 TraesCS3D03G0130300
